Pyridoxine 5'-phosphate biosynthesis in Hymenobacter perfusus

Class: Cofactor biosynthesis. Proteins placed by automatic annotation (unreviewed entries).

Sub-pathway: pyridoxine 5'-phosphate from D-erythrose 4-phosphate
Step 5 of 5: pyridoxine 5'-phosphate synthase (EC 2.6.99.2). Genes: pdxJ (EI293_13965, A0A3R9NAQ9)
  3-amino-2-oxopropyl phosphate + 1-deoxy-D-xylulose 5-phosphate = pyridoxine 5'-phosphate + phosphate + 2 H2O + H(+) [RHEA:15265]
